Organism: Desulfurobacterium indicum. Proteins placed by automatic annotation (unreviewed entries).

Other members. Genes: lspA (BLW93_04245, A0A1R1MLP0)

Pathway: lipoprotein biosynthesis (signal peptide cleavage) (protein modification) in Desulfurobacterium indicum.
